Enzyme classification > EC_1 oxidoreductases > EC_1 > 8 oxidoreductase acting on sulfur group of donor
Ostreococcus lucimarinus, MapMan bin assignment (Mercator4 X4, Ensembl Plants 39)

Identifier: 50.1.8
Parent bin: Enzyme classification > EC_1 oxidoreductases

Genes assigned to this bin (5):
OSTLU_10418, OSTLU_34811, OSTLU_43507, OSTLU_92613, OSTLU_92885
